Polycomb repressive complex - Arachis hypogaea (peanut)
KEGG pathway ahf03083
Organism: Arachis hypogaea (peanut) (Eukaryotes > Plants > Eudicots > Pea family)
Derived from the reference map by orthology, which does not show that the pathway is active here.
Class: Genetic Information Processing > Chromosome

[Genes]
112695277: SKP1-like protein 11 isoform X1 [K03094]
112696148: SKP1-like protein 11 [K03094]
112702924: SKP1-like protein 13 [K03094]
112719625: SKP1-like protein 1B [K03094]
112719800: SKP1-like protein 1B [K03094]
112720112: E3 ubiquitin ligase complex SCF subunit sconC [K03094]
112743292: SKP1-like protein 12 [K03094]
112744447: SKP1-like protein 1B [K03094]
112747708: SKP1-like protein 1B [K03094]
112756543: SKP1-like protein 11 [K03094]
112756869: SKP1-like protein 11 [K03094]
112758517: SKP1-like protein 11 isoform X1 [K03094]
112772539: SKP1-like protein 13 [K03094]
112791237: SKP1-like protein 11 isoform X1 [K03094]
112795342: SKP1-like protein 11 [K03094]
112795574: SKP1-like protein 1B [K03094]
112796830: SKP1-like protein 1B [K03094]
112800315: SKP1-like protein 1B [K03094]
112800551: SKP1-like protein 1A [K03094]
140172840: SKP1-like protein 11 [K03094]
112720728: casein kinase II subunit beta-1 isoform X1 [K03115]
112720735: putative casein kinase II subunit beta-4 isoform X1 [K03115]
112747841: putative casein kinase II subunit beta-4 isoform X1 [K03115]
112747847: casein kinase II subunit beta-1-like [K03115]
112800387: putative casein kinase II subunit beta-4 isoform X1 [K03115]
112800388: casein kinase II subunit beta-1-like [K03115]
112801736: putative casein kinase II subunit beta-4 isoform X1 [K03115]
112801835: casein kinase II subunit beta-1 isoform X1 [K03115]
112716687: histone acetyltransferase HAC12 [K04498; EC 2.3.1.48]
112740780: histone acetyltransferase HAC1 [K04498; EC 2.3.1.48]
112783267: histone acetyltransferase HAC12 isoform X1 [K04498; EC 2.3.1.48]
112795498: histone acetyltransferase HAC1 [K04498; EC 2.3.1.48]
112737224: transcription factor-like protein DPB [K04683]
112737307: transcription factor-like protein DPB [K04683]
112748848: uncharacterized protein LOC112748848 [K04683]
112789297: transcription factor-like protein DPB isoform X1 [K04683]
112789381: transcription factor-like protein DPB [K04683]
112720308: histone deacetylase 19 [K06067; EC 3.5.1.98]
112722286: histone deacetylase 6 isoform X1 [K06067; EC 3.5.1.98]
112736393: histone deacetylase 9 isoform X1 [K06067; EC 3.5.1.98]
112766813: histone deacetylase 6 [K06067; EC 3.5.1.98]
112784765: histone deacetylase 9 isoform X1 [K06067; EC 3.5.1.98]
112789711: histone deacetylase 19 isoform X1 [K06067; EC 3.5.1.98]
112790452: histone deacetylase 6 [K06067; EC 3.5.1.98]
112805713: histone deacetylase 6 isoform X1 [K06067; EC 3.5.1.98]
112705955: ubiquitin-conjugating enzyme E2 10 [K06689; EC 2.3.2.23]
112712546: ubiquitin-conjugating enzyme E2-17 kDa [K06689; EC 2.3.2.23]
112719862: ubiquitin-conjugating enzyme E2-17 kDa [K06689; EC 2.3.2.23]
112719863: ubiquitin-conjugating enzyme E2-17 kDa [K06689; EC 2.3.2.23]
112737006: ubiquitin-conjugating enzyme E2 28 [K06689; EC 2.3.2.23]
112767130: ubiquitin-conjugating enzyme E2 10 [K06689; EC 2.3.2.23]
112776546: ubiquitin-conjugating enzyme E2-17 kDa [K06689; EC 2.3.2.23]
112782795: ubiquitin-conjugating enzyme E2 5A [K06689; EC 2.3.2.23]
112789086: ubiquitin-conjugating enzyme E2 28 [K06689; EC 2.3.2.23]
112794299: ubiquitin-conjugating enzyme E2-17 kDa [K06689; EC 2.3.2.23]
112794320: ubiquitin-conjugating enzyme E2-17 kDa [K06689; EC 2.3.2.23]
112711017: probable UDP-N-acetylglucosamine--peptide N-acetylglucosaminyltransferase SEC [K09667; EC 2.4.1.255]
112728817: probable UDP-N-acetylglucosamine--peptide N-acetylglucosaminyltransferase SPINDLY isoform X1 [K09667; EC 2.4.1.255]
112758376: probable UDP-N-acetylglucosamine--peptide N-acetylglucosaminyltransferase SEC [K09667; EC 2.4.1.255]
112758425: probable UDP-N-acetylglucosamine--peptide N-acetylglucosaminyltransferase SPINDLY isoform X1 [K09667; EC 2.4.1.255]
112780091: probable UDP-N-acetylglucosamine--peptide N-acetylglucosaminyltransferase SEC [K09667; EC 2.4.1.255]
112707140: putative E3 ubiquitin-protein ligase RING1a isoform X1 [K10695; EC 2.3.2.27]
112707144: putative E3 ubiquitin-protein ligase RING1a isoform X1 [K10695; EC 2.3.2.27]
112733512: putative E3 ubiquitin-protein ligase RING1a isoform X1 [K10695; EC 2.3.2.27]
112771216: putative E3 ubiquitin-protein ligase RING1a isoform X1 [K10695; EC 2.3.2.27]
112791488: putative E3 ubiquitin-protein ligase RING1a isoform X1 [K10695; EC 2.3.2.27]
112697157: WD-40 repeat-containing protein MSI4 isoform X1 [K10752]
112706510: WD-40 repeat-containing protein MSI4 [K10752]
112723632: WD-40 repeat-containing protein MSI4 isoform X1 [K10752]
112734613: WD-40 repeat-containing protein MSI1 [K10752]
112737001: WD-40 repeat-containing protein MSI3 [K10752]
112738213: WD-40 repeat-containing protein MSI4 [K10752]
112773088: WD-40 repeat-containing protein MSI4 [K10752]
112789089: WD-40 repeat-containing protein MSI3 [K10752]
112790348: WD-40 repeat-containing protein MSI4 [K10752]
112792398: WD-40 repeat-containing protein MSI1 [K10752]
112710560: histone-lysine N-methyltransferase EZA1 [K11430; EC 2.1.1.356]
112777406: histone-lysine N-methyltransferase EZA1 isoform X1 [K11430; EC 2.1.1.356]
112707256: polycomb group protein FIE1 [K11462]
112750657: polycomb group protein FIE1 [K11462]
112772219: polycomb group protein FIE1 [K11462]
112802601: polycomb group protein FIE1 [K11462]
112696725: WD repeat-containing protein LWD2 [K11805]
112697045: WD repeat-containing protein LWD1 [K11805]
112715706: protein TRANSPARENT TESTA GLABRA 1 [K11805]
112717645: protein TRANSPARENT TESTA GLABRA 1 [K11805]
112754549: WD repeat-containing protein LWD2 [K11805]
112754932: WD repeat-containing protein LWD1 [K11805]
112783063: protein TRANSPARENT TESTA GLABRA 1 [K11805]
112702215: ubiquitin C-terminal hydrolase 13 isoform X1 [K11838; EC 3.4.19.12]
112711431: LOW QUALITY PROTEIN: ubiquitin C-terminal hydrolase 13 [K11838; EC 3.4.19.12]
112711433: ubiquitin C-terminal hydrolase 13 isoform X1 [K11838; EC 3.4.19.12]
112765244: ubiquitin C-terminal hydrolase 13 isoform X2 [K11838; EC 3.4.19.12]
112779935: ubiquitin C-terminal hydrolase 13 isoform X1 [K11838; EC 3.4.19.12]
112720724: ubiquitin carboxyl-terminal hydrolase 2 [K11844; EC 3.4.19.12]
112801601: ubiquitin carboxyl-terminal hydrolase 2 [K11844; EC 3.4.19.12]
112716590: uncharacterized protein [K14827]
112784952: uncharacterized protein [K14827]
112704233: COMPASS-like H3K4 histone methylase component WDR5A [K14963]
112705580: COMPASS-like H3K4 histone methylase component WDR5A [K14963]
112723067: COMPASS-like H3K4 histone methylase component WDR5A [K14963]
112726890: COMPASS-like H3K4 histone methylase component WDR5B [K14963]
112736818: COMPASS-like H3K4 histone methylase component WDR5B [K14963]
112767455: COMPASS-like H3K4 histone methylase component WDR5A [K14963]
